SCN2B: predicted functional interactions
Reactome functional interaction network. Organism: Homo sapiens.

- SCN2B has a predicted functional interaction (classifier score) with SCN1B (0.97), SCN4B (0.88).